Phosphatidylethanolamine biosynthesis in Massilia eburnea

Class: Phospholipid metabolism. Proteins placed by automatic annotation (unreviewed entries).

Sub-pathway: phosphatidylethanolamine from CDP-diacylglycerol
Step 2 of 2: phosphatidylserine decarboxylase (EC 4.1.1.65). Genes: psd (GM658_24010, A0A6L6QN91)
  a 1,2-diacyl-sn-glycero-3-phospho-L-serine + H(+) = a 1,2-diacyl-sn-glycero-3-phosphoethanolamine + CO2 [RHEA:20828]
